# Chlorocyclohexane and chlorobenzene degradation - Dolichospermum flos-aquae
KEGG pathway dfs00361
Organism: Dolichospermum flos-aquae (Prokaryotes > Bacteria > Cyanobacteriota > Dolichospermum)
Derived from the reference map by orthology, which does not show that the pathway is active here.
Class: Metabolism > Xenobiotics biodegradation and metabolism

## Reactions
2,5-Dichloro-carboxymethylenebut-2-en-4-olide => 2,5-Dichloro-4-oxohex-2-enedioate. 2,5-Dichloro-carboxymethylenebut-2-en-4-olide + H2O <=> 2,5-Dichloro-4-oxohex-2-enedioate (R06835, EC 3.1.1.45). Catalysed by carboxymethylenebutenolidase: HGD76_00935, HGD76_06875, HGD76_08940.
cis-2-Chloro-4-carboxymethylenebut-2-en-1,4-olide => 2-Chloromaleylacetate. cis-2-Chloro-4-carboxymethylenebut-2-en-1,4-olide + H2O <=> 2-Chloromaleylacetate (R05511, EC 3.1.1.45). Catalysed by carboxymethylenebutenolidase: HGD76_00935, HGD76_06875, HGD76_08940.
trans-4-Carboxymethylenebut-2-en-4-olide => 2-Maleylacetate. trans-4-Carboxymethylenebut-2-en-4-olide + H2O <=> 2-Maleylacetate (R06838, EC 3.1.1.45). Catalysed by carboxymethylenebutenolidase: HGD76_00935, HGD76_06875, HGD76_08940.
cis-4-Carboxymethylenebut-2-en-4-olide => 2-Maleylacetate. cis-4-Carboxymethylenebut-2-en-4-olide + H2O <=> 2-Maleylacetate (R03893, EC 3.1.1.45). Catalysed by carboxymethylenebutenolidase: HGD76_00935, HGD76_06875, HGD76_08940.
Protoanemonin => cis-Acetylacrylate. Protoanemonin + H2O <=> cis-Acetylacrylate (R05510, EC 3.1.1.45). Catalysed by carboxymethylenebutenolidase: HGD76_00935, HGD76_06875, HGD76_08940.
2,3,5-Trichlorodienelactone => 2,3,5-Trichloromaleylacetate. 2,3,5-Trichlorodienelactone + H2O <=> 2,3,5-Trichloromaleylacetate (R09136, EC 3.1.1.45). Catalysed by carboxymethylenebutenolidase: HGD76_00935, HGD76_06875, HGD76_08940.
